One subsystem of AGORA2 Parabacteroides sp D13, a genome-scale metabolic model of Parabacteroides sp D13, version 2.01: 115 reactions and 24 genes (part 2 of 2).
Reactions are grouped by the subsystem they have in other AGORA2 strains.

- 8-methyl-3-hydroxy-decanoyl-ACP -> 8-methyl-trans-dec-2-enoyl-ACP + Water in the cytoplasm. 8-methyl-3-hydroxy-decanoyl-ACP hydro-lyase (EC 4.2.1.59), encoded by 563193.3.peg.3056. MetaNetX MNXR27643.
- 8-methyl-trans-dec-2-enoyl-ACP + proton + Nicotinamide adenine dinucleotide - reduced -> 8-methyl-decanoyl-ACP + Nicotinamide adenine dinucleotide in the cytoplasm. 8-methyl-trans-dec-2-enoyl-ACPNAD+ oxidoreductase (A-specific) (EC 1.3.1.9), encoded by 563193.3.peg.200. MetaNetX MNXR27709.
- 8-methyl-decanoyl-ACP + proton + Malonyl-[acyl-carrier protein] -> 10-methyl-3-oxo-dodecanoyl-ACP + acyl carrier protein + Carbon dioxide in the cytoplasm. 8-methyl-decanoyl-ACPmalonyl-[acyl-carrier-protein] C-acyltransferase (decarboxylating) (EC 2.3.1.41), encoded by (563193.3.peg.2123 and 563193.3.peg.4220) or (563193.3.peg.2757 and 563193.3.peg.4220) or (563193.3.peg.4112 and 563193.3.peg.4114 and 563193.3.peg.4220) or (563193.3.peg.4220 and 563193.3.peg.468) or (563193.3.peg.4220 and 563193.3.peg.478 and 563193.3.peg.484). MetaNetX MNXR47557.
- 10-methyl-3-oxo-dodecanoyl-ACP + proton + Nicotinamide adenine dinucleotide phosphate - reduced <-> 10-methyl-3-hydroxy-dodecanoyl-ACP + Nicotinamide adenine dinucleotide phosphate in the cytoplasm. 10-methyl-3-oxo-dodecanoyl-ACPNADP+ oxidoreductase (EC 1.1.1.100), encoded by 563193.3.peg.2124 or 563193.3.peg.3354 or 563193.3.peg.4113 or 563193.3.peg.481 or 563193.3.peg.678. MetaNetX MNXR27646.
- 10-methyl-3-hydroxy-dodecanoyl-ACP -> 10-methyl-trans-dodec-2-enoyl-ACP + Water in the cytoplasm. 10-methyl-3-hydroxy-dodecanoyl-ACP hydro-lyase (EC 4.2.1.59), encoded by 563193.3.peg.3056. MetaNetX MNXR27647.
- 10-methyl-trans-dodec-2-enoyl-ACP + proton + Nicotinamide adenine dinucleotide - reduced -> 10-methyl-dodecanoyl-ACP + Nicotinamide adenine dinucleotide in the cytoplasm. 10-methyl-trans-dodec-2-enoyl-ACPNAD+ oxidoreductase (A-specific) (EC 1.3.1.9), encoded by 563193.3.peg.200. MetaNetX MNXR27710.
- 10-methyl-dodecanoyl-ACP + proton + Malonyl-[acyl-carrier protein] -> 12-methyl-3-oxo-tetra-decanoyl-ACP + acyl carrier protein + Carbon dioxide in the cytoplasm. 10-methyl-dodecanoyl-ACPmalonyl-[acyl-carrier-protein] C-acyltransferase (decarboxylating) (EC 2.3.1.41), encoded by (563193.3.peg.2123 and 563193.3.peg.4220) or (563193.3.peg.2757 and 563193.3.peg.4220) or (563193.3.peg.4112 and 563193.3.peg.4114 and 563193.3.peg.4220) or (563193.3.peg.4220 and 563193.3.peg.468) or (563193.3.peg.4220 and 563193.3.peg.478 and 563193.3.peg.484). MetaNetX MNXR47558.
- 12-methyl-3-oxo-tetra-decanoyl-ACP + proton + Nicotinamide adenine dinucleotide phosphate - reduced <-> 12-methyl-3-hydroxy-tetra-decanoyl-ACP + Nicotinamide adenine dinucleotide phosphate in the cytoplasm. 12-methyl-3-oxo-tetra-decanoyl-ACPNADP+ oxidoreductase (EC 1.1.1.100), encoded by 563193.3.peg.2124 or 563193.3.peg.3354 or 563193.3.peg.4113 or 563193.3.peg.481 or 563193.3.peg.678. MetaNetX MNXR27650.
- 12-methyl-3-hydroxy-tetra-decanoyl-ACP -> 12-methyl-trans-tetra-dec-2-enoyl-ACP + Water in the cytoplasm. 12-methyl-3-hydroxy-tetra-decanoyl-ACP hydro-lyase (EC 4.2.1.59), encoded by 563193.3.peg.3056. MetaNetX MNXR27651.
- 12-methyl-trans-tetra-dec-2-enoyl-ACP + proton + Nicotinamide adenine dinucleotide - reduced -> 12-methyl-tetra-decanoyl-ACP + Nicotinamide adenine dinucleotide in the cytoplasm. 12-methyl-trans-tetra-dec-2-enoyl-ACPNAD+ oxidoreductase (A-specific) (EC 1.3.1.9), encoded by 563193.3.peg.200. MetaNetX MNXR27711.
- 12-methyl-tetra-decanoyl-ACP + proton + Malonyl-[acyl-carrier protein] -> 14-methyl-3-oxo-hexa-decanoyl-ACP + acyl carrier protein + Carbon dioxide in the cytoplasm. 12-methyl-tetra-decanoyl-ACPmalonyl-[acyl-carrier-protein] C-acyltransferase (decarboxylating) (EC 2.3.1.41), encoded by (563193.3.peg.2123 and 563193.3.peg.4220) or (563193.3.peg.2757 and 563193.3.peg.4220) or (563193.3.peg.4112 and 563193.3.peg.4114 and 563193.3.peg.4220) or (563193.3.peg.4220 and 563193.3.peg.468) or (563193.3.peg.4220 and 563193.3.peg.478 and 563193.3.peg.484). MetaNetX MNXR47559.
- 14-methyl-3-oxo-hexa-decanoyl-ACP + proton + Nicotinamide adenine dinucleotide phosphate - reduced <-> 14-methyl-3-hydroxy-hexa-decanoyl-ACP + Nicotinamide adenine dinucleotide phosphate in the cytoplasm. 14-methyl-3-oxo-hexa-decanoyl-ACPNADP+ oxidoreductase (EC 1.1.1.100), encoded by 563193.3.peg.2124 or 563193.3.peg.3354 or 563193.3.peg.4113 or 563193.3.peg.481 or 563193.3.peg.678. MetaNetX MNXR27654.
- 14-methyl-3-hydroxy-hexa-decanoyl-ACP -> 14-methyl-trans-hexa-dec-2-enoyl-ACP + Water in the cytoplasm. 14-methyl-3-hydroxy-hexa-decanoyl-ACP hydro-lyase (EC 4.2.1.59), encoded by 563193.3.peg.3056. MetaNetX MNXR27655.
- 14-methyl-trans-hexa-dec-2-enoyl-ACP + proton + Nicotinamide adenine dinucleotide - reduced -> 14-methyl-hexa-decanoyl-ACP + Nicotinamide adenine dinucleotide in the cytoplasm. 14-methyl-trans-hexa-dec-2-enoyl-ACPNAD+ oxidoreductase (A-specific) (EC 1.3.1.9), encoded by 563193.3.peg.200. MetaNetX MNXR27712.
- ATP + Coenzyme A + tetradecanoate (n-C14:0) <-> AMP + Diphosphate + Tetradecanoyl-CoA (n-C14:0CoA) in the cytoplasm. fatty-acid--CoA ligase (tetradecanoate), encoded by 563193.3.peg.1369 or 563193.3.peg.2629 or 563193.3.peg.3342 or 563193.3.peg.3353 or 563193.3.peg.4032 or 563193.3.peg.4144 or 563193.3.peg.4161 or 563193.3.peg.482 or 563193.3.peg.677. MetaNetX MNXR99145.
- ATP + Coenzyme A + Hexadecanoate (n-C16:0) -> AMP + Palmitoyl-CoA (n-C16:0CoA) + Diphosphate in the cytoplasm. C160 Fatty Acid Activation (EC 6.2.1.3), encoded by 563193.3.peg.1369 or 563193.3.peg.2629 or 563193.3.peg.3342 or 563193.3.peg.3353 or 563193.3.peg.4032 or 563193.3.peg.4144 or 563193.3.peg.4161 or 563193.3.peg.482 or 563193.3.peg.677.
- ATP + Coenzyme A + Hexadecenoate (n-C16:1) <-> AMP + Hexadecenoyl-CoA (n-C16:1CoA) + Diphosphate in the cytoplasm. Fatty-Acid- Coenzyme A Ligase (Hexadecenoate), encoded by 563193.3.peg.1369 or 563193.3.peg.2629 or 563193.3.peg.3342 or 563193.3.peg.3353 or 563193.3.peg.4032 or 563193.3.peg.4144 or 563193.3.peg.4161 or 563193.3.peg.482 or 563193.3.peg.677. MetaNetX MNXR99156.
- ATP + Coenzyme A + octadecanoate (n-C18:0) -> AMP + Diphosphate + Stearoyl-CoA (n-C18:0CoA) in the cytoplasm. C180 Fatty Acid Activation (EC 6.2.1.3), encoded by 563193.3.peg.1369 or 563193.3.peg.2629 or 563193.3.peg.3342 or 563193.3.peg.3353 or 563193.3.peg.4032 or 563193.3.peg.4144 or 563193.3.peg.4161 or 563193.3.peg.482 or 563193.3.peg.677.
- ATP + Coenzyme A + octadecenoate (n-C18:1) -> AMP + Octadecenoyl-CoA (n-C18:1CoA) + Diphosphate in the cytoplasm. C181 Fatty Acid Activation (EC 6.2.1.3), encoded by 563193.3.peg.1369 or 563193.3.peg.2629 or 563193.3.peg.3342 or 563193.3.peg.3353 or 563193.3.peg.4032 or 563193.3.peg.4144 or 563193.3.peg.4161 or 563193.3.peg.482 or 563193.3.peg.677.
- ATP + Coenzyme A + Fatty acid (Anteiso-C15:0) <-> fa4coa,Anteiso-C15:0 CoA Anteisopentadecanoyl-CoA + AMP + Diphosphate in the cytoplasm. fatty-acid--CoA ligase (ANTEISO15) (EC 6.2.1.3), encoded by 563193.3.peg.1369 or 563193.3.peg.2629 or 563193.3.peg.3342 or 563193.3.peg.3353 or 563193.3.peg.4032 or 563193.3.peg.4144 or 563193.3.peg.4161 or 563193.3.peg.482 or 563193.3.peg.677. MetaNetX MNXR27602.
- ATP + Coenzyme A + Fatty acid (Anteiso-C17:0) <-> fa12coa,Anteiso-C17:0 CoA Anteisoheptadecanoyl-CoA + AMP + Diphosphate in the cytoplasm. fatty-acid--CoA ligase (ANTEISO17) (EC 6.2.1.3), encoded by 563193.3.peg.1369 or 563193.3.peg.2629 or 563193.3.peg.3342 or 563193.3.peg.3353 or 563193.3.peg.4032 or 563193.3.peg.4144 or 563193.3.peg.4161 or 563193.3.peg.482 or 563193.3.peg.677. MetaNetX MNXR27605.
- ATP + Coenzyme A + Fatty acid (Iso-C14:0) <-> AMP + fa1coa,Iso-C14:0 CoA Isotetradecanoyl-CoA + Diphosphate in the cytoplasm. fatty-acid--CoA ligase (ISO14) (EC 6.2.1.3), encoded by 563193.3.peg.1369 or 563193.3.peg.2629 or 563193.3.peg.3342 or 563193.3.peg.3353 or 563193.3.peg.4032 or 563193.3.peg.4144 or 563193.3.peg.4161 or 563193.3.peg.482 or 563193.3.peg.677. MetaNetX MNXR27601.
- ATP + Coenzyme A + Fatty acid (Iso-C15:0) <-> AMP + fa3coa,Iso-C15:0 CoA Isopentadecanoyl-CoA + Diphosphate in the cytoplasm. fatty-acid--CoA ligase (ISO15) (EC 6.2.1.3), encoded by 563193.3.peg.1369 or 563193.3.peg.2629 or 563193.3.peg.3342 or 563193.3.peg.3353 or 563193.3.peg.4032 or 563193.3.peg.4144 or 563193.3.peg.4161 or 563193.3.peg.482 or 563193.3.peg.677. MetaNetX MNXR27603.
- ATP + Coenzyme A + Fatty acid (iso-C16:0) <-> AMP + fa6coa,Iso-C16:0 CoA Isohexadecanoyl-CoA + Diphosphate in the cytoplasm. fatty-acid--CoA ligase (ISO16) (EC 6.2.1.3), encoded by 563193.3.peg.1369 or 563193.3.peg.2629 or 563193.3.peg.3342 or 563193.3.peg.3353 or 563193.3.peg.4032 or 563193.3.peg.4144 or 563193.3.peg.4161 or 563193.3.peg.482 or 563193.3.peg.677. MetaNetX MNXR27604.
- ATP + Coenzyme A + Fatty acid (Iso-C17:0) <-> AMP + fa11coa, Iso-C17:0 CoA Isoheptadecanoyl-CoA + Diphosphate in the cytoplasm. fatty-acid--CoA ligase (ISO17) (EC 6.2.1.3), encoded by 563193.3.peg.1369 or 563193.3.peg.2629 or 563193.3.peg.3342 or 563193.3.peg.3353 or 563193.3.peg.4032 or 563193.3.peg.4144 or 563193.3.peg.4161 or 563193.3.peg.482 or 563193.3.peg.677. MetaNetX MNXR27606.
- Acetyl-ACP + proton + Malonyl-[acyl-carrier protein] -> acyl carrier protein + Acetoacetyl-ACP + Carbon dioxide in the cytoplasm. beta-ketoacyl-ACP synthase (EC 2.3.1.41), encoded by (563193.3.peg.2123 and 563193.3.peg.4220) or (563193.3.peg.2757 and 563193.3.peg.4220) or (563193.3.peg.4112 and 563193.3.peg.4114 and 563193.3.peg.4220) or (563193.3.peg.4220 and 563193.3.peg.468) or (563193.3.peg.4220 and 563193.3.peg.478 and 563193.3.peg.484). MetaNetX MNXR83172.
- Acetoacetyl-ACP + proton + Nicotinamide adenine dinucleotide phosphate - reduced <-> (3R)-3-Hydroxyacyl-[acyl-carrier protein] + Nicotinamide adenine dinucleotide phosphate in the cytoplasm. 3-oxoacyl-[acyl-carrier-protein] reductase (n-C4:0) (EC 1.1.1.100), encoded by 563193.3.peg.2124 or 563193.3.peg.3354 or 563193.3.peg.4113 or 563193.3.peg.481 or 563193.3.peg.678. MetaNetX MNXR74285.
- (3R)-3-Hydroxyacyl-[acyl-carrier protein] -> But-2-enoyl-[acyl-carrier protein] + Water in the cytoplasm. 3-hydroxyacyl-[acyl-carrier-protein] dehydratase (n-C4:0) (EC 4.2.1.59), encoded by 563193.3.peg.3056. MetaNetX MNXR71008.
- But-2-enoyl-[acyl-carrier protein] + proton + Nicotinamide adenine dinucleotide - reduced -> Butyryl-ACP (n-C4:0ACP) + Nicotinamide adenine dinucleotide in the cytoplasm. enoyl-[acyl-carrier-protein] reductase (NADH) (n-C4:0) (EC 1.3.1.9), encoded by 563193.3.peg.200.
- Butyryl-ACP (n-C4:0ACP) + proton + Malonyl-[acyl-carrier protein] -> 3-Oxohexanoyl-[acyl-carrier protein] + acyl carrier protein + Carbon dioxide in the cytoplasm. 3-oxoacyl-[acyl-carrier-protein] synthase (n-C6:0) (EC 2.3.1.41), encoded by (563193.3.peg.2123 and 563193.3.peg.4220) or (563193.3.peg.2757 and 563193.3.peg.4220) or (563193.3.peg.4112 and 563193.3.peg.4114 and 563193.3.peg.4220) or (563193.3.peg.4220 and 563193.3.peg.468) or (563193.3.peg.4220 and 563193.3.peg.478 and 563193.3.peg.484). MetaNetX MNXR81385.
- 3-Oxohexanoyl-[acyl-carrier protein] + proton + Nicotinamide adenine dinucleotide phosphate - reduced <-> (R)-3-Hydroxyhexanoyl-[acyl-carrier protein] + Nicotinamide adenine dinucleotide phosphate in the cytoplasm. 3-oxoacyl-[acyl-carrier-protein] reductase (n-C6:0) (EC 1.1.1.100), encoded by 563193.3.peg.2124 or 563193.3.peg.3354 or 563193.3.peg.4113 or 563193.3.peg.481 or 563193.3.peg.678. MetaNetX MNXR68190.
- (R)-3-Hydroxyhexanoyl-[acyl-carrier protein] -> Water + trans-Hex-2-enoyl-[acyl-carrier protein] in the cytoplasm. 3-hydroxyacyl-[acyl-carrier-protein] dehydratase (n-C6:0) (EC 4.2.1.59), encoded by 563193.3.peg.3056. MetaNetX MNXR68177.
- proton + Nicotinamide adenine dinucleotide - reduced + trans-Hex-2-enoyl-[acyl-carrier protein] -> Hexanoyl-ACP (n-C6:0ACP) + Nicotinamide adenine dinucleotide in the cytoplasm. enoyl-[acyl-carrier-protein] reductase (NADH) (n-C6:0) (EC 1.3.1.9), encoded by 563193.3.peg.200. MetaNetX MNXR68780.
- proton + Hexanoyl-ACP (n-C6:0ACP) + Malonyl-[acyl-carrier protein] -> 3-Oxooctanoyl-[acyl-carrier protein] + acyl carrier protein + Carbon dioxide in the cytoplasm. 3-oxoacyl-[acyl-carrier-protein] synthase (n-C8:0) (EC 2.3.1.41), encoded by (563193.3.peg.2123 and 563193.3.peg.4220) or (563193.3.peg.2757 and 563193.3.peg.4220) or (563193.3.peg.4112 and 563193.3.peg.4114 and 563193.3.peg.4220) or (563193.3.peg.4220 and 563193.3.peg.468) or (563193.3.peg.4220 and 563193.3.peg.478 and 563193.3.peg.484). MetaNetX MNXR81386.
- 3-Oxooctanoyl-[acyl-carrier protein] + proton + Nicotinamide adenine dinucleotide phosphate - reduced <-> (R)-3-Hydroxyoctanoyl-[acyl-carrier protein] + Nicotinamide adenine dinucleotide phosphate in the cytoplasm. 3-oxoacyl-[acyl-carrier-protein] reductase (n-C8:0) (EC 1.1.1.100), encoded by 563193.3.peg.2124 or 563193.3.peg.3354 or 563193.3.peg.4113 or 563193.3.peg.481 or 563193.3.peg.678. MetaNetX MNXR68191.
- (R)-3-Hydroxyoctanoyl-[acyl-carrier protein] -> Water + trans-Oct-2-enoyl-[acyl-carrier protein] in the cytoplasm. 3-hydroxyacyl-[acyl-carrier-protein] dehydratase (n-C8:0) (EC 4.2.1.59), encoded by 563193.3.peg.3056. MetaNetX MNXR68178.
- proton + Nicotinamide adenine dinucleotide - reduced + trans-Oct-2-enoyl-[acyl-carrier protein] -> Nicotinamide adenine dinucleotide + Octanoyl-ACP (n-C8:0ACP) in the cytoplasm. enoyl-[acyl-carrier-protein] reductase (NADH) (n-C8:0) (EC 1.3.1.9), encoded by 563193.3.peg.200. MetaNetX MNXR68782.
- proton + Malonyl-[acyl-carrier protein] + Octanoyl-ACP (n-C8:0ACP) -> 3-Oxodecanoyl-[acyl-carrier protein] + acyl carrier protein + Carbon dioxide in the cytoplasm. 3-oxoacyl-[acyl-carrier-protein] synthase (n-C10:0) (EC 2.3.1.41), encoded by (563193.3.peg.2123 and 563193.3.peg.4220) or (563193.3.peg.2757 and 563193.3.peg.4220) or (563193.3.peg.4112 and 563193.3.peg.4114 and 563193.3.peg.4220) or (563193.3.peg.4220 and 563193.3.peg.468) or (563193.3.peg.4220 and 563193.3.peg.478 and 563193.3.peg.484). MetaNetX MNXR81380.
- 3-Oxodecanoyl-[acyl-carrier protein] + proton + Nicotinamide adenine dinucleotide phosphate - reduced <-> (R)-3-Hydroxydecanoyl-[acyl-carrier protein] + Nicotinamide adenine dinucleotide phosphate in the cytoplasm. 3-oxoacyl-[acyl-carrier-protein] reductase (n-C10:0) (EC 1.1.1.100), encoded by 563193.3.peg.2124 or 563193.3.peg.3354 or 563193.3.peg.4113 or 563193.3.peg.481 or 563193.3.peg.678. MetaNetX MNXR68183.
- (R)-3-Hydroxydecanoyl-[acyl-carrier protein] -> Water + trans-Dec-2-enoyl-[acyl-carrier protein] in the cytoplasm. 3-hydroxyacyl-[acyl-carrier-protein] dehydratase (n-C10:0) (EC 4.2.1.59), encoded by 563193.3.peg.3056. MetaNetX MNXR68167.
- proton + Nicotinamide adenine dinucleotide - reduced + trans-Dec-2-enoyl-[acyl-carrier protein] -> Decanoyl-ACP (n-C10:0ACP) + Nicotinamide adenine dinucleotide in the cytoplasm. enoyl-[acyl-carrier-protein] reductase (NADH) (n-C10:0) (EC 1.3.1.9), encoded by 563193.3.peg.200. MetaNetX MNXR68768.
- Decanoyl-ACP (n-C10:0ACP) + proton + Malonyl-[acyl-carrier protein] -> 3-Oxododecanoyl-[acyl-carrier protein] + acyl carrier protein + Carbon dioxide in the cytoplasm. 3-oxoacyl-[acyl-carrier-protein] synthase (n-C12:0) (EC 2.3.1.41), encoded by (563193.3.peg.2123 and 563193.3.peg.4220) or (563193.3.peg.2757 and 563193.3.peg.4220) or (563193.3.peg.4112 and 563193.3.peg.4114 and 563193.3.peg.4220) or (563193.3.peg.4220 and 563193.3.peg.468) or (563193.3.peg.4220 and 563193.3.peg.478 and 563193.3.peg.484). MetaNetX MNXR81381.
- 3-Oxododecanoyl-[acyl-carrier protein] + proton + Nicotinamide adenine dinucleotide phosphate - reduced <-> (R)-3-Hydroxydodecanoyl-[acyl-carrier protein] + Nicotinamide adenine dinucleotide phosphate in the cytoplasm. 3-oxoacyl-[acyl-carrier-protein] reductase (n-C12:0) (EC 1.1.1.100), encoded by 563193.3.peg.2124 or 563193.3.peg.3354 or 563193.3.peg.4113 or 563193.3.peg.481 or 563193.3.peg.678. MetaNetX MNXR68184.
- (R)-3-Hydroxydodecanoyl-[acyl-carrier protein] -> Water + trans-Dodec-2-enoyl-[acyl-carrier protein] in the cytoplasm. 3-hydroxyacyl-[acyl-carrier-protein] dehydratase (n-C12:0) (EC 4.2.1.59), encoded by 563193.3.peg.3056. MetaNetX MNXR68168.
- proton + Nicotinamide adenine dinucleotide - reduced + trans-Dodec-2-enoyl-[acyl-carrier protein] -> Dodecanoyl-ACP (n-C12:0ACP) + Nicotinamide adenine dinucleotide in the cytoplasm. enoyl-[acyl-carrier-protein] reductase (NADH) (n-C12:0) (EC 1.3.1.9), encoded by 563193.3.peg.200. MetaNetX MNXR68770.
- Dodecanoyl-ACP (n-C12:0ACP) + proton + Malonyl-[acyl-carrier protein] -> 3-Oxotetradecanoyl-[acyl-carrier protein] + acyl carrier protein + Carbon dioxide in the cytoplasm. 3-oxoacyl-[acyl-carrier-protein] synthase (n-C14:0) (EC 2.3.1.41), encoded by (563193.3.peg.2123 and 563193.3.peg.4220) or (563193.3.peg.2757 and 563193.3.peg.4220) or (563193.3.peg.4112 and 563193.3.peg.4114 and 563193.3.peg.4220) or (563193.3.peg.4220 and 563193.3.peg.468) or (563193.3.peg.4220 and 563193.3.peg.478 and 563193.3.peg.484). MetaNetX MNXR81382.
- 3-Oxotetradecanoyl-[acyl-carrier protein] + proton + Nicotinamide adenine dinucleotide phosphate - reduced <-> (R)-3-Hydroxytetradecanoyl-[acyl-carrier protein] + Nicotinamide adenine dinucleotide phosphate in the cytoplasm. 3-oxoacyl-[acyl-carrier-protein] reductase (n-C14:0) (EC 1.1.1.100), encoded by 563193.3.peg.2124 or 563193.3.peg.3354 or 563193.3.peg.4113 or 563193.3.peg.481 or 563193.3.peg.678. MetaNetX MNXR68185.
- (R)-3-Hydroxytetradecanoyl-[acyl-carrier protein] -> Water + trans-Tetradec-2-enoyl-[acyl-carrier protein] in the cytoplasm. 3-hydroxyacyl-[acyl-carrier-protein] dehydratase (n-C14:0) (EC 4.2.1.59), encoded by 563193.3.peg.3056. MetaNetX MNXR68170.
- proton + Nicotinamide adenine dinucleotide - reduced + trans-Tetradec-2-enoyl-[acyl-carrier protein] -> Myristoyl-ACP (n-C14:0ACP) + Nicotinamide adenine dinucleotide in the cytoplasm. enoyl-[acyl-carrier-protein] reductase (NADH) (n-C14:0) (EC 1.3.1.9), encoded by 563193.3.peg.200. MetaNetX MNXR68773.
- proton + Malonyl-[acyl-carrier protein] + Myristoyl-ACP (n-C14:0ACP) -> 3-Oxohexadecanoyl-[acyl-carrier protein] + acyl carrier protein + Carbon dioxide in the cytoplasm. 3-oxoacyl-[acyl-carrier-protein] synthase (n-C16:0) (EC 2.3.1.41), encoded by (563193.3.peg.2123 and 563193.3.peg.4220) or (563193.3.peg.2757 and 563193.3.peg.4220) or (563193.3.peg.4112 and 563193.3.peg.4114 and 563193.3.peg.4220) or (563193.3.peg.4220 and 563193.3.peg.468) or (563193.3.peg.4220 and 563193.3.peg.478 and 563193.3.peg.484). MetaNetX MNXR81383.
- 3-Oxohexadecanoyl-[acyl-carrier protein] + proton + Nicotinamide adenine dinucleotide phosphate - reduced <-> R-3-hydroxypalmitoyl-[acyl-carrier protein] + Nicotinamide adenine dinucleotide phosphate in the cytoplasm. 3-oxoacyl-[acyl-carrier-protein] reductase (n-C16:0) (EC 1.1.1.100), encoded by 563193.3.peg.2124 or 563193.3.peg.3354 or 563193.3.peg.4113 or 563193.3.peg.481 or 563193.3.peg.678. MetaNetX MNXR68186.
- R-3-hydroxypalmitoyl-[acyl-carrier protein] -> Water + trans-Hexadec-2-enoyl-[acyl-carrier protein] in the cytoplasm. 3-hydroxyacyl-[acyl-carrier-protein] dehydratase (n-C16:0) (EC 4.2.1.59), encoded by 563193.3.peg.3056. MetaNetX MNXR68172.
- proton + Nicotinamide adenine dinucleotide - reduced + trans-Hexadec-2-enoyl-[acyl-carrier protein] -> Nicotinamide adenine dinucleotide + Palmitoyl-ACP (n-C16:0ACP) in the cytoplasm. enoyl-[acyl-carrier-protein] reductase (NADH) (n-C16:0) (EC 1.3.1.9), encoded by 563193.3.peg.200. MetaNetX MNXR74372.
- proton + Malonyl-[acyl-carrier protein] + Palmitoyl-ACP (n-C16:0ACP) -> 3-Oxooctadecanoyl-[acyl-carrier protein] + acyl carrier protein + Carbon dioxide in the cytoplasm. 3-oxoacyl-[acyl-carrier-protein] synthase (n-C18:0) (EC 2.3.1.41), encoded by (563193.3.peg.2123 and 563193.3.peg.4220) or (563193.3.peg.2757 and 563193.3.peg.4220) or (563193.3.peg.4112 and 563193.3.peg.4114 and 563193.3.peg.4220) or (563193.3.peg.4220 and 563193.3.peg.468) or (563193.3.peg.4220 and 563193.3.peg.478 and 563193.3.peg.484). MetaNetX MNXR79893.
- 3-Oxooctadecanoyl-[acyl-carrier protein] + proton + Nicotinamide adenine dinucleotide phosphate - reduced <-> (R)-3-Hydroxyoctadecanoyl-[acyl-carrier protein] + Nicotinamide adenine dinucleotide phosphate in the cytoplasm. 3-oxoacyl-[acyl-carrier-protein] reductase (n-C18:0) (EC 1.1.1.100), encoded by 563193.3.peg.2124 or 563193.3.peg.3354 or 563193.3.peg.4113 or 563193.3.peg.481 or 563193.3.peg.678. MetaNetX MNXR27735.
- (R)-3-Hydroxyoctadecanoyl-[acyl-carrier protein] -> Water + trans-octadec-2-enoyl-[acyl-carrier protein] in the cytoplasm. 3-hydroxyacyl-[acyl-carrier-protein] dehydratase (n-C18:0) (EC 4.2.1.59), encoded by 563193.3.peg.3056. MetaNetX MNXR27736.
- proton + Nicotinamide adenine dinucleotide - reduced + trans-octadec-2-enoyl-[acyl-carrier protein] -> Nicotinamide adenine dinucleotide + Octadecanoyl-ACP (n-C18:0ACP) in the cytoplasm. enoyl-[acyl-carrier-protein] reductase (NADH) (n-C18:0) (EC 1.3.1.9), encoded by 563193.3.peg.200. MetaNetX MNXR27738.

Subsystem: Fatty acid synthesis